KIF17: predicted functional interactions
Reactome functional interaction network. Organism: Homo sapiens.

- KIF17 has a predicted functional interaction (classifier score) with KIF3A (0.93), KIF3B (0.93), KIF3C (0.93), KIF7 (0.93).